EMBL GEMs Prochlorococcus marinus str MIT 9515, a genome-scale metabolic model of Prochlorococcus marinus str MIT 9515: subsystems with one or two reactions
The model file names no subsystems; reactions are grouped by the subsystem or pathway that their identifiers have in BiGG, VMH, KEGG or MetaCyc, so a group may be only a fragment of its pathway.

Ubiquinone and other terpenoid-quinone biosynthesis
1. 2 succinyl 6 hydroxy 2 4 cyclohexadiene 1 carboxylate synthase (2S6HCCi), EC 2.2.1.9, 2.5.1.64, 4.1.1.71
   2-Oxoglutarate + H+ + Isochorismate -> 2-Succinyl-6-hydroxy-2,4-cyclohexadiene-1-carboxylate + CO2 + Pyruvate  (cytosol)
   Genes: WP_011819986.1

Thiamine metabolism
1. 4 amino 5 hydroxymethyl 2 methylpyrimidine synthetase (AHMMPS)
   5-amino-1-(5-phospho-D-ribosyl)imidazole + 2 H+ -> 4-Amino-5-hydroxymethyl-2-methylpyrimidine + Glycolaldehyde + Phosphate  (cytosol)
   Genes: WP_011821091.1
2. Thiaminase (TMN), EC 3.5.99.2
   H2O + Thiamin -> 4-Amino-5-hydroxymethyl-2-methylpyrimidine + 4-Methyl-5-(2-hydroxyethyl)-thiazole + H+  (cytosol)
   Genes: WP_011819719.1

IMP Biosynthesis
1. Phosphoribosylaminoimidazole carboxylase (AIRCr), EC 4.1.1.21
   5-amino-1-(5-phospho-D-ribosyl)imidazole + CO2 <-> 5-amino-1-(5-phospho-D-ribosyl)imidazole-4-carboxylate + H+  (cytosol)
   Genes: WP_011819519.1 and WP_011820070.1

Purine metabolism
1. Allantoin transport in via proton symport (ALLTNt2r)
   Allantoin [extracellular space] + H+ [extracellular space] <-> Allantoin [cytosol] + H+ [cytosol]
2. Nucleoside diphosphate kinase  ATPIDP (NDPK9), EC 2.7.4.6
   ATP + IDP -> ADP + ITP  (cytosol)
   Genes: WP_011819379.1

ARG transport
1. Arginine/ornithine antiporter (ARGORNt7)
   Ornithine [cytosol] + L-Arginine [extracellular space] <-> L-Arginine [cytosol] + Ornithine [extracellular space]

Aromatic Compound degradation
1. Benzoylsuccinyl-CoA thiolase (BSCT)
   CoA + 4 H+ + O-Succinylbenzoyl-CoA <-> Succinyl-CoA + Benzoyl-CoA  (cytosol)
2. Succinyl:benzoate CoA transferase (SUCBZT1)
   4 H+ + Succinyl-CoA + Benzoate <-> Succinate + Benzoyl-CoA  (cytosol)

Aromatic Compounds Degradation, Toluene Pathway
1. Catechol 2 3 dioxygenase (CAT23DOX), EC 1.13.11.2
   O2 + Catechol -> 2-Hydroxymuconate semialdehyde  (cytosol)
   Genes: WP_011819569.1
2. 2 hydroxymuconic semi aldehyde (HMSH), EC 3.7.1.9
   H2O + 2-Hydroxymuconate semialdehyde -> Formate + 2 H+ + 2-Oxopent-4-enoate  (cytosol)

Other Amino Acid Metabolism
1. Choline dehydrogenase (CHOLD), EC 1.1.1.1
   Choline + NAD+ -> Betaine aldehyde + H+ + NADH  (cytosol)
   Genes: WP_011820572.1

Nucleotide Metabolism
1. CTP synthase  NH3 (CTPS1), EC 6.3.4.2
   ATP + Ammonium + UTP -> ADP + CTP + 2 H+ + Phosphate  (cytosol)
   Genes: WP_011821171.1

Folate biosynthesis
1. Dihydroneopterin aldolase (DHNPA_1)
   Dihydroneopterin -> Glycolaldehyde + 2 Amino 4 hydroxy 6 hydroxymethyl 7 8 dihydropteridine  (cytosol)
   Genes: WP_011819970.1
2. PABB, EC 2.6.1.85
   Chorismate + Ammonium -> 4-amino-4-deoxychorismate + H2O  (cytosol)
   Genes: WP_011821174.1

UTP/CTP de novo Synthesis
1. DHORD3, EC 1.3.3.1
   (S)-Dihydroorotate + Menaquinone 6 <-> Orotate + Menaquinol 6  (cytosol)
   Genes: WP_011819551.1

Polyprenyl Metabolism
1. Decaprenyl synthase (DPPS), EC 2.5.1.91
   Farnesyl diphosphate + 7 Isopentenyl diphosphate -> 7 Diphosphate + All trans Decaprenyl diphosphate  (cytosol)
   Genes: WP_011820490.1
2. Undecaprenyl-diphosphate synthase (UDPDPS)
   Isopentenyl diphosphate + All trans Decaprenyl diphosphate -> Diphosphate + Undecaprenyl diphosphate  (cytosol)
   Genes: WP_011820490.1

Fructose and mannose metabolism
1. D Fructose 1 phosphate D glyceraldehyde 3 phosphate lyase (FBA2), EC 4.1.2.13
   D-Fructose 1-phosphate <-> Dihydroxyacetone phosphate + D-Glyceraldehyde  (cytosol)
   Genes: WP_011820115.1
2. Mannose 1 phosphate guanylyltransferase (MAN1PT), EC 2.7.7.13
   GTP + H+ + D-Mannose 1-phosphate -> GDP-D-mannose + Diphosphate  (cytosol)
   Genes: WP_011819503.1

Photosynthesis
1. Ferredoxin---NADP+ reductase (FNOR), EC 1.18.1.2
   H+ + NADP+ + 2 Reduced ferredoxin <-> NADPH + 2 Oxidized ferredoxin  (cytosol)
2. Mehler reaction (MEHLER), EC 1.6.3.2
   H+ + NADPH + 0.5 O2 -> H2O + NADP+  (cytosol)
   Genes: WP_011819375.1 or WP_011819376.1

One carbon pool by folate
1. Glycine cleavage complex (GCCb), EC 2.1.2.10
   5,6,7,8-Tetrahydrofolate + S Aminomethyldihydrolipoylprotein -> 5,10-Methylenetetrahydrofolate + Ammonium + Dihydrolipolprotein  (cytosol)

Glutamate metabolism
1. Glutamine synthetase (GLNS), EC 6.3.1.2
   ATP + L-Glutamate + Ammonium -> ADP + L-Glutamine + H+ + Phosphate  (cytosol)
   Genes: WP_011820311.1

DGLU transport
1. D glutamate transport in via proton symport (GLU_Dt2)
   H+ [extracellular space] + D-Glutamate [extracellular space] -> D-Glutamate [cytosol] + H+ [cytosol]

Glyoxylate Metabolism
1. Glycerate kinase (GLYCK), EC 2.7.1.31
   ATP + (R)-Glycerate -> 3-Phospho-D-glycerate + ADP + H+  (cytosol)
   Genes: WP_011820350.1

Calvin cycle/Pentose phosphate pathway
1. Glyoxalase I; Ni-dependent (GLYOX_1), EC 4.4.1.5
   (R)-S-Lactoylglutathione <-> Reduced glutathione + Methylglyoxal  (cytosol)
2. Phosphoribulokinase (PRUK), EC 2.7.1.19
   ATP + D-Ribulose 5-phosphate -> ADP + H+ + D-Ribulose 1,5-bisphosphate  (cytosol)

Glutathione metabolism
1. Glutathione peridoxase (GTHPi), EC 1.11.1.9
   2 Reduced glutathione + Hydrogen peroxide -> Oxidized glutathione + 2 H2O  (cytosol)
   Genes: WP_011820398.1

Butanoate metabolism
1. HCO3 equilibration reaction (HCO3E), EC 4.2.1.1
   CO2 + H2O <-> H+ + Bicarbonate  (cytosol)
   Genes: none (spontaneous)

Glycine, serine, alanine, and threonine metabolism
1. HSDx, EC 1.1.1.3
   L-Homoserine + NAD+ <-> L-Aspartate 4-semialdehyde + H+ + NADH  (cytosol)
   Genes: WP_011820449.1

Respiratory chain
1. HYDA1
   2 H+ [cytosol] + H2 [extracellular space] + Menaquinone 6 [cytosol] -> 2 H+ [extracellular space] + Menaquinol 6 [cytosol]

Central Metabolism
1. Inositol 2-dehydrogenase (INS2D), EC 1.1.1.18
   Myo-Inositol + NAD+ -> H+ + NADH + 2-Inosose  (cytosol)
   Genes: WP_011819624.1
2. Ribulose-bisphosphate carboxylase (RBPC), EC 4.1.1.39
   CO2 + H2O + D-Ribulose 1,5-bisphosphate -> 2 3-Phospho-D-glycerate + 2 H+  (cytosol)
   Genes: WP_002805854.1 and WP_011376108.1

Starch and sucrose metabolism
1. Alpha glucosidase (MALT), EC 3.2.1.20
   H2O + Maltose -> 2 D-Glucose  (cytosol)
   Genes: WP_011820478.1

NAD Metabolism
1. Nicotinate-mononucleotide adenylyltransferase (NADS2), EC 6.3.5.1
   ATP + Deamino-NAD+ + L-Glutamine + H2O -> AMP + L-Glutamate + H+ + NAD+ + Diphosphate  (cytosol)
   Genes: WP_011820756.1 or WP_011820927.1

Biomass and maintenance functions
1. Nucleoside-triphosphatase (ATP) (NTP1), EC 3.6.4.9
   ATP + H2O -> ADP + H+ + Phosphate  (cytosol)
   Genes: WP_011819344.1 or WP_011819579.1 or WP_011821186.1
2. ATP maintenance requirement (ATPM), EC 3.6.1.15, 3.6.1.3, 3.6.1.5
   ATP + H2O -> ADP + H+ + Phosphate  (cytosol)
   Genes: none (spontaneous)

Amino Acid Metabolism
1. Ornithine transacetylase (ORNTAC), EC 2.3.1.35
   N2-Acetyl-L-ornithine + L-Glutamate <-> N-Acetyl-L-glutamate + Ornithine  (cytosol)
   Genes: WP_011821094.1 or WP_041710671.1
2. Phosphoserine:homoserine phosphotransferase (STPT1)
   L-Homoserine + O-Phospho-L-serine -> O-Phospho-L-homoserine + L-Serine  (cytosol)

Gluconeogenesis
1. Pyruvate dehydrogenase (lipoamide) (PDHa), EC 1.2.4.1
   H+ + Pyruvate + Lipoamide -> CO2 + S-Acetyldihydrolipoamide  (cytosol)
   Genes: WP_011820321.1
2. Pyruvate dehydrogenase (dihydrolipoamide) reversible (PDHbr), EC 2.3.1.12
   CoA + S-Acetyldihydrolipoamide <-> Acetyl-CoA + Dihydrolipoamide  (cytosol)
   Genes: WP_011819783.1

TCA cycle
1. Pyruvate dehydrogenase (dihydrolipoamide dehydrogenase) reversible (PDHcr), EC 1.8.1.4
   NAD+ + Dihydrolipoamide -> H+ + NADH + Lipoamide  (cytosol)
   Genes: WP_011820763.1

Respiration
1. Polyphosphate kinase (PPK2r)
   ATP + Diphosphate -> ADP + Inorganic triphosphate  (cytosol)
   Genes: WP_011821178.1

Alternate Carbon source
1. Raffinose hydrolase (RAFHpp), EC 3.2.1.26
   H2O + Raffinose -> D-Fructose + Melibiose  (periplasm)

Carbon fixation
1. Ribulose-bisphosphate carboxylase (RBCh), EC 4.1.1.39
   O2 + D-Ribulose 1,5-bisphosphate -> 2-Phosphoglycolate + 3-Phospho-D-glycerate + 2 H+  (cytosol)
   Genes: WP_002805854.1 and WP_011376108.1

Pentose and glucuronate interconversions
1. RBK Dr (RBK_Dr), EC 2.7.1.16, 2.7.1.47
   ATP + D-Ribulose -> ADP + H+ + D-Ribulose 5-phosphate  (cytosol)

Nucleotides
1. Sulfate adenylyltransferase (SADT), EC 2.7.7.4
   ATP + H+ + Sulfate -> Adenosine 5'-phosphosulfate + Diphosphate  (cytosol)
   Genes: WP_011819580.1

Glycogen and sucrose metabolism
1. Sucrose phosphate synthase (SPS), EC 2.4.1.14
   D-Fructose 6-phosphate + UDPglucose -> H+ + Sucrose 6-phosphate + UDP  (cytosol)
   Genes: WP_011821193.1

Oxidoreduction of electron transfer metabolites
1. Succinyl-coA reductase (NADPH) (SSCOARy), EC 1.2.1.76
   H+ + NADPH + Succinyl-CoA <-> CoA + NADP+ + Succinic semialdehyde  (cytosol)

Sulfur metabolism
1. Sulfite reductase (menaquinol) periplasmic (SULR2pp)
   3 Menaquinol 8 [cytosol] + 2 H+ [periplasm] + Sulfite [periplasm] -> 3 Menaquinone 8 [cytosol] + 3 H2O [periplasm] + Hydrogen sulfide [periplasm]
2. Sulfite reductase (ferredoxin dependent) (SULR3)
   8 H+ + Sulfite + 3 Ferredoxin (reduced form 4:2) -> 3 H2O + Hydrogen sulfide + 3 Ferredoxin (oxidized form 4:2)  (cytosol)

Sulfur Cysteine and methionine metabolism
1. Ferredoxin-sulfite reductase (SULR_syn), EC 1.8.7.1
   8 H+ + Sulfite + 6 Reduced ferredoxin -> 3 H2O + Hydrogen sulfide + 6 Oxidized ferredoxin  (cytosol)
   Genes: WP_011820139.1

Cofactor and Prosthetic Group Metabolism
1. Hydrogen peroxide reductase (thioredoxin) (THIORDXi), EC 1.11.1.16
   Hydrogen peroxide + Reduced thioredoxin -> 2 H2O + Oxidized thioredoxin  (cytosol)
   Genes: WP_011820398.1

Phosphate and sulfur
1. Trimetaphosphate hydrolase (TMPHi)
   H2O + Tmp -> H+ + Inorganic triphosphate  (cytosol)

UREA CYCLE
1. Urease (UREA), EC 3.5.1.5
   2 H+ + H2O + Urea -> CO2 + 2 Ammonium  (cytosol)